Organism: Frigoriglobus tundricola PL17, genome GCF_013128195.2 (Planctomycetota); 3 of 5 orthologous groups of one pathway present.

- XapA, Purine nucleoside phosphorylase (COG0005; EC 2.4.2.1): FTUN_RS06710 (WP_171470078.1, 263 aa), FTUN_RS38935 (WP_171475677.1, 273 aa)
- Apt, Adenine/guanine phosphoribosyltransferases (COG0503; EC 2.4.2.7): FTUN_RS15815 (WP_171471652.1, 170 aa)
- HptA, Hypoxanthine-guanine phosphoribosyltransferase (COG0634; EC 2.4.2.8): FTUN_RS24690 (WP_171473208.1, 171 aa)
Not found in this genome: DeoD (COG0813), Hpt1 (COG2236)

Pathway or system: Purine salvage.
